Organism: Commensalibacter papalotli (ex Servin-Garciduenas et al. 2014). Proteins placed by automatic annotation (unreviewed entries).

Member: glycine hydroxymethyltransferase (EC 2.1.2.1); D-alanine 2-hydroxymethyltransferase (EC 2.1.2.7). Genes: glyA (COMX_03050, W7DN44)
  (6R)-5,10-methylene-5,6,7,8-tetrahydrofolate + glycine + H2O = (6S)-5,6,7,8-tetrahydrofolate + L-serine [RHEA:15481]
  (6R)-5,10-methylene-5,6,7,8-tetrahydrofolate + D-alanine + H2O = 2-methylserine + (6S)-5,6,7,8-tetrahydrofolate [RHEA:10064]
Member: methylenetetrahydrofolate dehydrogenase (NADP(+)) (EC 1.5.1.5); methenyltetrahydrofolate cyclohydrolase (EC 3.5.4.9). Genes: folD (COMX_07160, W7DU11)
  (6R)-5,10-methylene-5,6,7,8-tetrahydrofolate + NADP(+) = (6R)-5,10-methenyltetrahydrofolate + NADPH [RHEA:22812]
  (6R)-5,10-methenyltetrahydrofolate + H2O = (6R)-10-formyltetrahydrofolate + H(+) [RHEA:23700]

Pathway: tetrahydrofolate interconversion (one-carbon metabolism) in Commensalibacter papalotli (ex Servin-Garciduenas et al. 2014).
